# Cell wall organisation > hemicellulose > xylan > biosynthesis > xylosyltransferase activities > xylosyltransferase (IRX10)

Organism: Carica papaya
Source: MapMan bin assignment (PLAZA 5.0)

Genes assigned to this bin (2):
- Cpa.g.sc13.182
- Cpa.g.sc38.66

Identifier: 21.2.2.1.3.2
Parent bin: Cell wall organisation > hemicellulose > xylan > biosynthesis > xylosyltransferase activities
